Type X secretion system in Oceanispirochaeta crateris K2

Genome GCF_008329965.1 (Spirochaetota); 1 of 6 orthologous groups present.

- ChiX, Type X secretion system peptidoglycan hydrolase component ChiX (COG6078): EXM22_RS01540 (WP_149484820.1, 296 aa)
Not found in this genome: ChiW (COG6077), ChiY (COG6079), ChiZ (COG6080), LydA (COG6081), ZliS (COG3926)
